# Cysteine and methionine metabolism - Kribbella qitaiheensis
KEGG pathway kqi00270
Organism: Kribbella qitaiheensis (Prokaryotes > Bacteria > Actinomycetota > Kribbella)
The steps and any description are KEGG's general ones. This genome's genes are matched to them by orthology.
Class: Metabolism > Amino acid metabolism

Cysteine and methionine are sulfur-containing amino acids. Cysteine is synthesized from serine through different pathways in different organism groups. In bacteria and plants, cysteine is converted from serine (via acetylserine) by transfer of hydrogen sulfide. In animals, methionine-derived homocysteine is used as sulfur source and its condensation product with serine (cystathionine) is converted to cysteine. Cysteine is metabolized to pyruvate in multiple routes. Methionine is an essential amino acid, which animals cannot synthesize. In bacteria and plants, methionine is synthesized from aspartate. S-Adenosylmethionine (SAM), synthesized from methionine and ATP, is a methyl group donor in many important transfer reactions including DNA methylation for regulation of gene expression. SAM may also be used to regenerate methionine in the methionine salvage pathway.

## Cysteine biosynthesis, homocysteine + serine => cysteine (module M00338, complete in this genome)
Step 1: L-Serine + L-Homocysteine => L-Cystathionine. L-Serine + L-Homocysteine <=> L-Cystathionine + H2O (R01290, EC 4.2.1.22). Catalysed by cystathionine beta-synthase: F1D05_12590.
Step 2: L-Cystathionine <=> L-Cysteine. L-Cystathionine + H2O <=> L-Cysteine + Ammonia + 2-Oxobutanoate (R01001, EC 4.4.1.1). Catalysed by cystathionine gamma-lyase: F1D05_05500.

## Methionine biosynthesis, aspartate => homoserine => methionine (module M00017, partly present)
Step 1: L-Aspartate => 4-Phospho-L-aspartate. ATP + L-Aspartate <=> ADP + 4-Phospho-L-aspartate (R00480, EC 2.7.2.4). Catalysed by aspartate kinase: F1D05_22795.
Step 2: 4-Phospho-L-aspartate => L-Aspartate 4-semialdehyde. L-Aspartate 4-semialdehyde + Orthophosphate + NADP+ <=> 4-Phospho-L-aspartate + NADPH + H+ (R02291, EC 1.2.1.11). Catalysed by aspartate-semialdehyde dehydrogenase: F1D05_22800, F1D05_31935.
Step 3: L-Aspartate 4-semialdehyde <=> L-Homoserine. L-Homoserine + NAD+ <=> L-Aspartate 4-semialdehyde + NADH + H+ (R01773, EC 1.1.1.3). Catalysed by homoserine dehydrogenase: F1D05_07675. Alternatively: L-Homoserine + NADP+ <=> L-Aspartate 4-semialdehyde + NADPH + H+ (R01775, EC 1.1.1.3). Catalysed by homoserine dehydrogenase: F1D05_07675.
Step 4: L-Homoserine <=> O-Succinyl-L-homoserine. Reaction R01777. No gene is listed for this step.
Step 5: O-Succinyl-L-homoserine => L-Cystathionine. O-Succinyl-L-homoserine + L-Cysteine <=> L-Cystathionine + Succinate (R03260, EC 2.5.1.48). Catalysed by cystathionine gamma-synthase: F1D05_06510, F1D05_12405.
Step 6: From the product of step 3: L-Homoserine => O-Phospho-L-homoserine. ATP + L-Homoserine <=> ADP + O-Phospho-L-homoserine (R01771, EC 2.7.1.39). Catalysed by homoserine kinase: F1D05_07665.
Step 7: O-Phospho-L-homoserine => L-Cystathionine. Reaction R13363. No gene is listed for this step.
Step 8: L-Cystathionine => L-Homocysteine. Reaction R01286. No gene is listed for this step.
Step 9: L-Homocysteine => L-Methionine. 5-Methyltetrahydrofolate + L-Homocysteine <=> Tetrahydrofolate + L-Methionine (R00946, EC 2.1.1.13). Catalysed by 5-methyltetrahydrofolate--homocysteine methyltransferase: metH (F1D05_13605).

## Methionine degradation (module M00035, partly present)
Step 1: L-Methionine => S-Adenosyl-L-methionine. Orthophosphate + Diphosphate + S-Adenosyl-L-methionine <=> ATP + L-Methionine + H2O (R00177, EC 2.5.1.6). Catalysed by S-adenosylmethionine synthetase: F1D05_00770, F1D05_17755.
Step 2: S-Adenosyl-L-methionine => S-Adenosyl-L-homocysteine. Reaction R04858. No gene is listed for this step.
Step 3: S-Adenosyl-L-homocysteine => L-Homocysteine. S-Adenosyl-L-homocysteine + H2O <=> Adenosine + L-Homocysteine (R00192, EC 3.13.2.1). Catalysed by adenosylhomocysteinase: F1D05_27535.
Step 4: L-Serine + L-Homocysteine => L-Cystathionine. Reaction R01290 (F1D05_12590), as in step 1 of module M00338.

## Further reactions
* 5'-Methylthioadenosine => 5-Methylthio-D-ribose. 5'-Methylthioadenosine + H2O <=> Adenine + 5-Methylthio-D-ribose (R01401, EC 3.2.2.9). Catalysed by adenosylhomocysteine nucleosidase: F1D05_35515.
* 5'-Methylthioadenosine => S-Methyl-5-thio-D-ribose 1-phosphate. 5'-Methylthioadenosine + Orthophosphate <=> Adenine + S-Methyl-5-thio-D-ribose 1-phosphate (R01402, EC 2.4.2.28). Catalysed by 5'-methylthioadenosine phosphorylase: F1D05_00230; purine-nucleoside/S-methyl-5'-thioadenosine phosphorylase / adenosine deaminase: F1D05_34950.
* S-Adenosyl-L-homocysteine => S-Ribosyl-L-homocysteine. S-Adenosyl-L-homocysteine + H2O <=> S-Ribosyl-L-homocysteine + Adenine (R00194, EC 3.2.2.9). Catalysed by adenosylhomocysteine nucleosidase: F1D05_35515.
* S-Adenosyl-L-methionine => 1-Aminocyclopropane-1-carboxylate. S-Adenosyl-L-methionine <=> 1-Aminocyclopropane-1-carboxylate + 5'-Methylthioadenosine (R00179, EC 4.4.1.14). Catalysed by 1-aminocyclopropane-1-carboxylate synthase: F1D05_11650.
* O-Acetyl-L-serine + Hydrogen sulfide => L-Cysteine. O-Acetyl-L-serine + Hydrogen sulfide <=> L-Cysteine + Acetate (R00897, EC 2.5.1.47). Catalysed by cysteine synthase: F1D05_16290.
* L-Methionine => Methanethiol. L-Methionine + H2O <=> Methanethiol + Ammonia + 2-Oxobutanoate (R00654, EC 4.4.1.11). Catalysed by methionine-gamma-lyase: F1D05_19800.
* 5'-Methylthioadenosine => 5'-S-Methyl-5'-thioinosine. 5'-Methylthioadenosine + H2O <=> 5'-S-Methyl-5'-thioinosine + Ammonia (R09660, EC 3.5.4.31). Catalysed by 5-methylthioadenosine/S-adenosylhomocysteine deaminase: F1D05_00995.
* L-Homocysteine => L-Methionine. S-Methyl-L-methionine + L-Homocysteine <=> 2 L-Methionine (R11063, EC 2.1.1.10). Catalysed by homocysteine S-methyltransferase: mmuM (F1D05_07420).
* S-Inosyl-L-homocysteine => S-Adenosyl-L-homocysteine. S-Adenosyl-L-homocysteine + H2O <=> S-Inosyl-L-homocysteine + Ammonia (R00193, EC 3.5.4.28). Catalysed by 5-methylthioadenosine/S-adenosylhomocysteine deaminase: F1D05_00995.
* O-Acetyl-L-homoserine => L-Homocysteine. O-Acetyl-L-homoserine + Thiosulfate + Thioredoxin + H+ <=> L-Homocysteine + Sulfite + Thioredoxin disulfide + Acetate (R02026). Catalysed by cystathionine gamma-synthase: F1D05_06510, F1D05_12405.
* O-Acetyl-L-homoserine => L-Cystathionine. O-Acetyl-L-homoserine + L-Cysteine <=> L-Cystathionine + Acetate (R03217, EC 2.5.1.48). Catalysed by cystathionine gamma-synthase: F1D05_06510, F1D05_12405.
* O-Succinyl-L-homoserine => 2-Oxobutanoate. O-Succinyl-L-homoserine + H2O <=> 2-Oxobutanoate + Succinate + Ammonia (R00999, EC 2.5.1.48). Catalysed by cystathionine gamma-synthase: F1D05_06510, F1D05_12405.
* 2-Oxobutanoate <=> (S)-2-Aminobutanoate. (S)-2-Aminobutanoate + 2-Oxoglutarate <=> 2-Oxobutanoate + L-Glutamate (R10991, EC 2.6.1.42). Catalysed by branched-chain amino acid aminotransferase: F1D05_06745, F1D05_09385.
* (S)-2-Aminobutanoate => gamma-L-Glutamyl-L-2-aminobutyrate. ATP + L-Glutamate + (S)-2-Aminobutanoate <=> ADP + Orthophosphate + gamma-L-Glutamyl-L-2-aminobutyrate (R10993, EC 6.3.2.2). Catalysed by glutamate---cysteine ligase: F1D05_08740.
* O-Succinyl-L-homoserine => L-Homocysteine. O-Succinyl-L-homoserine + Hydrogen sulfide <=> L-Homocysteine + Succinate (R01288, EC 2.5.1.48). Catalysed by cystathionine gamma-synthase: F1D05_06510, F1D05_12405.
* L-Cysteine <=> Pyruvate. L-Cysteine + H2O <=> Hydrogen sulfide + Pyruvate + Ammonia (R00782, EC 4.4.1.1, 4.4.1.28). Catalysed by cystathionine gamma-lyase: F1D05_05500; L-cysteine desulfidase: F1D05_16290.
* 3-Sulfino-L-alanine => 3-Sulfinylpyruvate. 3-Sulfino-L-alanine + 2-Oxoglutarate <=> 3-Sulfinylpyruvate + L-Glutamate (R02619, EC 2.6.1.1). Catalysed by aspartate aminotransferase: F1D05_02790, F1D05_15540.
* Mercaptopyruvate => Pyruvate. Mercaptopyruvate + Thioredoxin <=> Hydrogen sulfide + Pyruvate + Thioredoxin disulfide (R03105, EC 2.8.1.2). Catalysed by thiosulfate/3-mercaptopyruvate sulfurtransferase: F1D05_04550, F1D05_24950.
* L-Cysteine <=> Mercaptopyruvate. L-Cysteine + 2-Oxoglutarate <=> Mercaptopyruvate + Glutamate (R00896, EC 2.6.1.1). Catalysed by aspartate aminotransferase: F1D05_02790, F1D05_15540.
* L-Cysteate <=> 3-Sulfopyruvate. L-Cysteate + 2-Oxoglutarate <=> 3-Sulfopyruvate + L-Glutamate (R02433, EC 2.6.1.1). Catalysed by aspartate aminotransferase: F1D05_02790, F1D05_15540.
* L-Cystine => Thiocysteine. L-Cystine + H2O <=> Pyruvate + Ammonia + Thiocysteine (R02408, EC 4.4.1.1). Catalysed by cystathionine gamma-lyase: F1D05_05500.
* L-Serine => Dehydroalanine. L-Serine <=> Dehydroalanine + H2O (R00590, EC 4.3.1.17). Catalysed by L-serine dehydratase: F1D05_17435.
* O-Phospho-L-serine <=> 3-Phosphonooxypyruvate. O-Phospho-L-serine + 2-Oxoglutarate <=> 3-Phosphonooxypyruvate + L-Glutamate (R04173, EC 2.6.1.52). Catalysed by phosphoserine aminotransferase: F1D05_14045.
* 3-Phosphonooxypyruvate <=> 3-Phospho-D-glycerate. 3-Phospho-D-glycerate + NAD+ <=> 3-Phosphonooxypyruvate + NADH + H+ (R01513, EC 1.1.1.95). Catalysed by D-3-phosphoglycerate dehydrogenase / 2-oxoglutarate reductase: F1D05_17940.
* O-Phospho-L-serine => L-Cysteine. O-Phospho-L-serine + Hydrogen sulfide <=> L-Cysteine + Orthophosphate (R07274, EC 2.5.1.47). Catalysed by cysteine synthase: F1D05_16290.
* 1-Aminocyclopropane-1-carboxylate => 2-Oxobutanoate. 1-Aminocyclopropane-1-carboxylate + H2O <=> 2-Oxobutanoate + Ammonia (R00997, EC 3.5.99.7). Catalysed by 1-aminocyclopropane-1-carboxylate deaminase: F1D05_29460.
* (2R)-3-Sulfolactate <=> 3-Sulfopyruvate. (2R)-3-Sulfolactate + NAD+ <=> 3-Sulfopyruvate + NADH + H+ (R07136, EC 1.1.1.37). Catalysed by malate dehydrogenase: F1D05_26230.

## Compounds on the reference map, across all species
S-Adenosyl-L-methionine; S-Adenosyl-L-homocysteine; Pyruvate; L-Alanine; L-Aspartate; Glutathione; Sulfate; L-Serine; L-Methionine; Sulfite; L-Cysteine; 2-Oxobutanoate; L-Homocysteine; 5'-Methylthioadenosine; 3-Phospho-D-glycerate; L-Homoserine; Hydrogen sulfide; Methanethiol; L-Aspartate 4-semialdehyde; L-Cystine; L-Cysteate; 3-Sulfino-L-alanine; D-Cysteine; Mercaptopyruvate; O-Acetyl-L-serine; O-Phospho-L-serine; O-Acetyl-L-homoserine; O-Succinyl-L-homoserine; S-Adenosylmethioninamine; 4-Methylthio-2-oxobutanoic acid; 1-Aminocyclopropane-1-carboxylate; L-Homocystine; Thiocysteine; Dehydroalanine; L-Cystathionine; (S)-2-Aminobutanoate; L-Methionine S-oxide; 4-Phospho-L-aspartate; 5-Methylthio-D-ribose; N-Formylmethionine; 3-Phosphonooxypyruvate; S-Inosyl-L-homocysteine; S-Ribosyl-L-homocysteine; S-Methyl-5-thio-D-ribose 1-phosphate; S-Methyl-5-thio-D-ribulose 1-phosphate; Nicotianamine; Aminoacyl-L-methionine; S-Glutathionyl-L-cysteine; 3-Sulfinylpyruvate; 3-Sulfopyruvate; 3-Mercaptolactate; S-Sulfo-L-cysteine; Ethylene; 3-(Methylthio)propanoate; Sulfur dioxide; 1-Deoxy-D-xylulose 5-phosphate; HSO3-; (S)-3-Sulfolactate; (2R)-3-Sulfolactate; 1,2-Dihydroxy-5-(methylthio)pent-1-en-3-one; 2,3-Diketo-5-methylthiopentyl-1-phosphate; 2-Hydroxy-3-keto-5-methylthiopentenyl-1-phosphate; N-Acyl-L-homoserine lactone; 5'-S-Methyl-5'-thioinosine; gamma-L-Glutamyl-L-2-aminobutyrate; Ophthalmate; S-Methyl-1-thio-D-xylulose 5-phosphate

## Modules complete in this genome
* Cysteine biosynthesis, homocysteine + serine => cysteine (M00338)

## Related pathways
* Glycolysis / Gluconeogenesis; Alanine, aspartate and glutamate metabolism; Glycine, serine and threonine metabolism; Valine, leucine and isoleucine biosynthesis; Taurine and hypotaurine metabolism; Glutathione metabolism; Pyruvate metabolism; Propanoate metabolism; Pantothenate and CoA biosynthesis; Terpenoid backbone biosynthesis; Sulfur metabolism
